lipid IVA biosynthesis

Organism: Manihot esculenta
Source: CassavaCyc table of unknown date (computationally predicted pathway/genome database)

Reaction steps:
1. UDP-N-acetyl-α-D-glucosamine + a (3R)-3-hydroxytetradecanoyl-[acp] => UDP-3-O-[(3R)-3-hydroxymyristoyl]-N-acetyl-α-D-glucosamine + a soluble [acyl-carrier protein] (EC 2.3.1.129; UDPNACETYLGLUCOSAMACYLTRANS-RXN)
   no enzyme is linked to this step in the database
2. UDP-3-O-[(3R)-3-hydroxymyristoyl]-N-acetyl-α-D-glucosamine + H2O => UDP-3-O-[(3R)-3-hydroxymyristoyl]-α-D-glucosamine + acetate (EC 3.5.1.108; UDPACYLGLCNACDEACETYL-RXN)
   enzyme: UDP-3-O-acyl-N-acetylglucosamine deacetylase, encoded by Manes.15G134200
3. a (3R)-3-hydroxytetradecanoyl-[acp] + UDP-3-O-[(3R)-3-hydroxymyristoyl]-α-D-glucosamine => UDP-2-N,3-O-bis[(3R)-3-hydroxytetradecanoyl]-α-D-glucosamine + a soluble [acyl-carrier protein] + H+ (EC 2.3.1.191; UDPHYDROXYMYRGLUCOSAMNACETYLTRANS-RXN)
   enzyme: UDP-3-O-(3-hydroxymyristoyl)glucosamine N-acyltransferase, encoded by Manes.14G141100
4. H2O + UDP-2-N,3-O-bis[(3R)-3-hydroxytetradecanoyl]-α-D-glucosamine => 2 H+ + lipid X (E. coli) + UMP (EC 3.6.1.54; LIPIDXSYNTHESIS-RXN)
   no enzyme is linked to this step in the database
5. lipid X (E. coli) + UDP-2-N,3-O-bis[(3R)-3-hydroxytetradecanoyl]-α-D-glucosamine => lipid A disaccharide (E. coli) + UDP + H+ (EC 2.4.1.182; LIPIDADISACCHARIDESYNTH-RXN)
   enzyme: lipid A disaccharide synthase, encoded by Manes.14G110500
6. lipid A disaccharide (E. coli) + ATP => lipid IVA (E. coli) + ADP + H+ (EC 2.7.1.130; TETRAACYLDISACC4KIN-RXN)
   enzyme: tetraacyldisaccharide 4'-kinase, encoded by Manes.15G070400

Genes (4): Manes.15G134200, Manes.14G141100, Manes.14G110500, Manes.15G070400

Identifier: NAGLIPASYN-PWY
Synonyms: lipid-A-precursor biosynthesis (E. coli)
Pathway class: Lipid IVA Biosynthesis
Linked pathways: UDP-N-acetyl-α-D-glucosamine -> UDP-N-acetyl-D-glucosamine biosynthesis I; lipid IVA (E. coli) -> Kdo transfer to lipid IVA I; a (3R)-3-hydroxytetradecanoyl-[acp] -> palmitate biosynthesis II (bacteria and plants)
Evidence in the reference record: experimental

Summary (from the reference record of this pathway):
Lipid A is a major cell envelop component of Gram-negative bacteria. There is no evidence of existence of lipid A in plants. However many gene homologous of the pathway have been identified from the Arabidopsis genome. It suggests that plants may use a similar pathway in synthesizing structural-similar compounds.
